L-histidine degradation into L-glutamate in Allobranchiibius huperziae

Class: Amino-acid degradation. Proteins placed by automatic annotation (unreviewed entries).

Sub-pathway: N-formimidoyl-L-glutamate from L-histidine
Step 1 of 3: histidine ammonia-lyase (EC 4.3.1.3). Genes: HNR15_003086 (A0A853DJB2)
  L-histidine = trans-urocanate + NH4(+) [RHEA:21232]
Step 2 of 3: urocanate hydratase (EC 4.2.1.49). Genes: hutU (HNR15_003085, A0A853DF52)
  4-imidazolone-5-propanoate = trans-urocanate + H2O [RHEA:13101]
Step 3 of 3: imidazolonepropionase (EC 3.5.2.7). Genes: hutI (HNR15_003082, A0A853DJJ0)
  4-imidazolone-5-propanoate + H2O = N-formimidoyl-L-glutamate [RHEA:23660]
